Thyroid hormone biosynthesis in Catagonus wagneri

Class: Hormone biosynthesis. Proteins placed by automatic annotation (unreviewed entries).

Member: NAD(P)H oxidase (H2O2-forming) (EC 1.6.3.1). Genes: DUOX1 (A0A8C3W5W0), DUOX2 (A0A8C3YD77)
  NADPH + O2 + H(+) = H2O2 + NADP(+) [RHEA:11260]
  NADH + O2 + H(+) = H2O2 + NAD(+) [RHEA:11264]
Member: iodide peroxidase (EC 1.11.1.8). Genes: TPO (A0A8C3WJG6)
  2 iodide + H2O2 + 2 H(+) = diiodine + 2 H2O [RHEA:23336]
  2 [thyroglobulin]-3,5-diiodo-L-tyrosine + H2O2 = [thyroglobulin]-L-thyroxine + [thyroglobulin]-dehydroalanine + 2 H2O [RHEA:48964]
  [thyroglobulin]-3-iodo-L-tyrosine + [thyroglobulin]-3,5-diiodo-L-tyrosine + H2O2 = [thyroglobulin]-3,3',5-triiodo-L-thyronine + [thyroglobulin]-dehydroalanine + 2 H2O [RHEA:48968]
  [thyroglobulin]-L-tyrosine + iodide + H2O2 + H(+) = [thyroglobulin]-3-iodo-L-tyrosine + 2 H2O [RHEA:48956]
  [thyroglobulin]-3-iodo-L-tyrosine + iodide + H2O2 + H(+) = [thyroglobulin]-3,5-diiodo-L-tyrosine + 2 H2O [RHEA:48960]
Member: iodide peroxidase (EC 1.11.1.8). Genes: TPO (A0A8C3YFS4)
  [thyroglobulin]-L-tyrosine + iodide + H2O2 + H(+) = [thyroglobulin]-3-iodo-L-tyrosine + 2 H2O [RHEA:48956]
  2 [thyroglobulin]-3,5-diiodo-L-tyrosine + H2O2 = [thyroglobulin]-L-thyroxine + [thyroglobulin]-dehydroalanine + 2 H2O [RHEA:48964]
  2 iodide + H2O2 + 2 H(+) = diiodine + 2 H2O [RHEA:23336]
  [thyroglobulin]-3-iodo-L-tyrosine + [thyroglobulin]-3,5-diiodo-L-tyrosine + H2O2 = [thyroglobulin]-3,3',5-triiodo-L-thyronine + [thyroglobulin]-dehydroalanine + 2 H2O [RHEA:48968]
  [thyroglobulin]-3-iodo-L-tyrosine + iodide + H2O2 + H(+) = [thyroglobulin]-3,5-diiodo-L-tyrosine + 2 H2O [RHEA:48960]
Member: iodide peroxidase (EC 1.11.1.8). Genes: TPO (A0A8C3W6L5)
  2 [thyroglobulin]-3,5-diiodo-L-tyrosine + H2O2 = [thyroglobulin]-L-thyroxine + [thyroglobulin]-dehydroalanine + 2 H2O [RHEA:48964]
  2 iodide + H2O2 + 2 H(+) = diiodine + 2 H2O [RHEA:23336]
  [thyroglobulin]-L-tyrosine + iodide + H2O2 + H(+) = [thyroglobulin]-3-iodo-L-tyrosine + 2 H2O [RHEA:48956]
  [thyroglobulin]-3-iodo-L-tyrosine + iodide + H2O2 + H(+) = [thyroglobulin]-3,5-diiodo-L-tyrosine + 2 H2O [RHEA:48960]
  [thyroglobulin]-3-iodo-L-tyrosine + [thyroglobulin]-3,5-diiodo-L-tyrosine + H2O2 = [thyroglobulin]-3,3',5-triiodo-L-thyronine + [thyroglobulin]-dehydroalanine + 2 H2O [RHEA:48968]
